Pentose phosphate pathway in [Leptolyngbya] sp. PCC 7376

Genome GCF_000316605.1 (Cyanobacteriota); 7 of 8 orthologous groups present.

- Zwf, Glucose-6-phosphate dehydrogenase (COG0364; EC 1.1.1.49): LEPTO7376_RS08155 (WP_015133725.1, 509 aa)
  D-glucose 6-phosphate + NADP(+) = 6-phospho-D-glucono-1,5-lactone + NADPH + H(+)
- Pgl, 6-phosphogluconolactonase (COG0363; EC 3.1.1.31): LEPTO7376_RS05030 (WP_015133142.1, 248 aa)
  6-phospho-D-glucono-1,5-lactone + H2O = 6-phospho-D-gluconate + H(+)
- Gnd, 6-phosphogluconate dehydrogenase (COG0362; EC 1.1.1.44): LEPTO7376_RS02105 (WP_015132636.1, 472 aa)
  6-phospho-D-gluconate + NADP(+) = D-ribulose 5-phosphate + CO2 + NADPH
- Rpe, Ribulose-5-phosphate 3-epimerase (COG0036; EC 5.1.3.1): LEPTO7376_RS13830 (WP_015134788.1, 229 aa)
  D-ribulose 5-phosphate = D-xylulose 5-phosphate
- RpiA, Ribose 5-phosphate isomerase A (COG0120; EC 5.3.1.6): LEPTO7376_RS22045 (WP_015136228.1, 233 aa)
  aldehydo-D-ribose 5-phosphate = D-ribulose 5-phosphate
- TktA, Transketolase (COG0021; EC 2.2.1.1): LEPTO7376_RS22235 (WP_015136254.1, 668 aa)
  D-sedoheptulose 7-phosphate + D-glyceraldehyde 3-phosphate = aldehydo-D-ribose 5-phosphate + D-xylulose 5-phosphate
- TalB, Transaldolase (COG0176; EC 2.2.1.2): LEPTO7376_RS08150 (WP_015133724.1, 382 aa), LEPTO7376_RS13400 (WP_015134710.1, 210 aa)
  D-sedoheptulose 7-phosphate + D-glyceraldehyde 3-phosphate = D-erythrose 4-phosphate + beta-D-fructose 6-phosphate
Not found in this genome: RpiB (COG0698)
